IL2RA: predicted functional interactions
Reactome functional interaction network. Organism: Homo sapiens.

- IL2RA has a predicted functional interaction (classifier score) with CD163 (0.93), CD80 (0.91), CD86 (0.90), CTLA4 (0.90), FOXP3 (0.90).